# Cytoskeleton organisation > nuclear dynamics > nuclear movement > SUN-WIP cytoskeleton-nucleoskeleton-linker complex > outer nuclear envelope component WIP

Organism: Brassica oleracea
Source: MapMan bin assignment (PLAZA 5.0)

Genes assigned to this bin (4):
BolC1t02168H BolC1t05117H BolC3t16901H BolC9t57600H

Identifier: 20.4.2.1.2
Parent bin: Cytoskeleton organisation > nuclear dynamics > nuclear movement > SUN-WIP cytoskeleton-nucleoskeleton-linker complex
